Trehalose biosynthesis in Caenispirillum bisanense

Class: Glycan biosynthesis. Proteins placed by automatic annotation (unreviewed entries).

Member: alpha,alpha-trehalose-phosphate synthase (UDP-forming) (EC 2.4.1.15). Genes: SAMN05421508_11056 (A0A286GWL0)
  D-glucose 6-phosphate + UDP-alpha-D-glucose = alpha,alpha-trehalose 6-phosphate + UDP + H(+) [RHEA:18889]
Member: trehalose-phosphatase (EC 3.1.3.12). Genes: SAMN05421508_11054 (A0A286GWG8)
  alpha,alpha-trehalose 6-phosphate + H2O = alpha,alpha-trehalose + phosphate [RHEA:23420]
Other members. Genes: SAMN05421508_101402 (A0A286G431)
